A KEGG organism pathway
Organism: Pseudomonas sessilinigenes (Prokaryotes > Bacteria > other Gammaproteobacteria > Pseudomonas)
The steps and any description are KEGG's general ones. This genome's genes are matched to them by orthology.

[Reaction sequence 1]
1) D-Erythrose 4-phosphate <=> 4-Phospho-D-erythronate. D-Erythrose 4-phosphate + NAD+ + H2O <=> 4-Phospho-D-erythronate + NADH + H+ (R01825, EC 1.2.1.72). Catalysed by D-erythrose 4-phosphate dehydrogenase: C4K39_3881.
2) 4-Phospho-D-erythronate <=> 2-Oxo-3-hydroxy-4-phosphobutanoate. 4-Phospho-D-erythronate + NAD+ <=> 2-Oxo-3-hydroxy-4-phosphobutanoate + NADH + H+ (R04210, EC 1.1.1.290). Catalysed by erythronate-4-phosphate dehydrogenase: C4K39_2034.
3) 2-Oxo-3-hydroxy-4-phosphobutanoate <=> O-Phospho-4-hydroxy-L-threonine. O-Phospho-4-hydroxy-L-threonine + 2-Oxoglutarate <=> 2-Oxo-3-hydroxy-4-phosphobutanoate + L-Glutamate (R05085, EC 2.6.1.52). Catalysed by phosphoserine aminotransferase: C4K39_6246.
4) O-Phospho-4-hydroxy-L-threonine => 2-Amino-3-oxo-4-phosphonooxybutyrate. O-Phospho-4-hydroxy-L-threonine + NAD+ <=> 2-Amino-3-oxo-4-phosphonooxybutyrate + NADH + H+ (R05681, EC 1.1.1.262). Catalysed by 4-hydroxythreonine-4-phosphate dehydrogenase: C4K39_4025.
5) 2-Amino-3-oxo-4-phosphonooxybutyrate => 3-Amino-2-oxopropyl phosphate. 2-Amino-3-oxo-4-phosphonooxybutyrate <=> 3-Amino-2-oxopropyl phosphate + CO2 (R07406, EC 1.1.1.262). Catalysed by 4-hydroxythreonine-4-phosphate dehydrogenase: C4K39_4025.
6) 3-Amino-2-oxopropyl phosphate => Pyridoxine phosphate. 3-Amino-2-oxopropyl phosphate + 1-Deoxy-D-xylulose 5-phosphate <=> Pyridoxine phosphate + Orthophosphate + 2 H2O (R05838, EC 2.6.99.2). Catalysed by pyridoxine 5-phosphate synthase: C4K39_1078.
7) Pyridoxine phosphate => Pyridoxal phosphate. Pyridoxine phosphate + Oxygen <=> Hydrogen peroxide + Pyridoxal phosphate (R00278, EC 1.4.3.5). Catalysed by pyridoxamine 5'-phosphate oxidase: C4K39_1343, C4K39_2886.

[Further reactions]
  O-Phospho-4-hydroxy-L-threonine => 4-Hydroxy-L-threonine. O-Phospho-4-hydroxy-L-threonine + H2O <=> 4-Hydroxy-L-threonine + Orthophosphate (R05086, EC 4.2.3.1). Catalysed by threonine synthase: C4K39_1107.
  Pyridoxal => Pyridoxal phosphate. ATP + Pyridoxal <=> ADP + Pyridoxal phosphate (R00174, EC 2.7.1.35). Catalysed by pyridoxine kinase: C4K39_3494.
  Pyridoxine <=> Pyridoxal. Pyridoxine + Oxygen <=> Pyridoxal + Hydrogen peroxide (R01711, EC 1.4.3.5). Catalysed by pyridoxamine 5'-phosphate oxidase: C4K39_1343, C4K39_2886.
  Pyridoxine => Pyridoxine phosphate. ATP + Pyridoxine <=> ADP + Pyridoxine phosphate (R01909, EC 2.7.1.35). Catalysed by pyridoxine kinase: C4K39_3494.
  Pyridoxamine phosphate => Pyridoxal phosphate. Pyridoxamine phosphate + H2O + Oxygen <=> Pyridoxal phosphate + Ammonia + Hydrogen peroxide (R00277, EC 1.4.3.5). Catalysed by pyridoxamine 5'-phosphate oxidase: C4K39_1343, C4K39_2886.
  Pyridoxamine <=> Pyridoxal. Pyridoxamine + H2O + Oxygen <=> Pyridoxal + Ammonia + Hydrogen peroxide (R01710, EC 1.4.3.5). Catalysed by pyridoxamine 5'-phosphate oxidase: C4K39_1343, C4K39_2886.
  Pyridoxamine => Pyridoxamine phosphate. ATP + Pyridoxamine <=> ADP + Pyridoxamine phosphate (R02493, EC 2.7.1.35). Catalysed by pyridoxine kinase: C4K39_3494.

The pathway described above: Vitamin B6 metabolism - Pseudomonas sessilinigenes
KEGG pathway psep00750
Class: Metabolism > Metabolism of cofactors and vitamins

[Modules complete in this genome]
  Pyridoxal phosphate biosynthesis, erythrose-4P => pyridoxal-P (M00124)
